A KEGG organism pathway
Organism: Leclercia adecarboxylata (Prokaryotes > Bacteria > Enterobacteria > Leclercia)
The steps and any description are KEGG's general ones. This genome's genes are matched to them by orthology.

[Interactions and regulation (reference wiring, genes placed by orthology)]
* APT61_08415 [cheA] activates APT61_08475 [cheY], APT61_08470 [cheB] and APT61_06895 [cheV] by phosphorylation.
* APT61_08470 [cheB] activates and inhibits APT61_03790 [mcp] group (APT61_03790 [mcp], APT61_09235 [mcp], APT61_20075 [mcp], APT61_20290 [mcp], APT61_11475 [tsr], APT61_19295 [tsr], APT61_20045 [tsr], APT61_20180 [tsr], APT61_03155 [tar], APT61_08455 [tar], APT61_10505 [trg], APT61_11240 [trg], APT61_08460 [tap]) and APT61_03150 [aer]/APT61_10815 [aer] by demethylation.
* APT61_03150 [aer]/APT61_10815 [aer] activates the complex of APT61_08420 [cheW] + APT61_08415 [cheA].
* APT61_03790 [mcp] group activates the complex of APT61_08420 [cheW] + APT61_08415 [cheA].
* APT61_08475 [cheY] acts indirectly on the complex of fliN + fliM + fliG.
* The complex of fliN + fliM + fliG acts indirectly on the complex of APT61_08405 [motA] + motB.
* APT61_08465 [cheR] activates and inhibits APT61_03790 [mcp] group and APT61_03150 [aer]/APT61_10815 [aer] by methylation.
* APT61_08480 [cheZ] inhibits APT61_08475 [cheY] by dephosphorylation.
* fliN inhibits APT61_08475 [cheY] by dephosphorylation.
* Maltose activates malE.
* malE activates APT61_03155 [tar]/APT61_08455 [tar].
* APT61_03155 [tar]/APT61_08455 [tar] activates the complex of APT61_08420 [cheW] + APT61_08415 [cheA].
* D-Ribose activates APT61_00070 [rbsB]/APT61_20735 [rbsB].
* APT61_00070 [rbsB]/APT61_20735 [rbsB] activates APT61_10505 [trg]/APT61_11240 [trg].
* APT61_10505 [trg]/APT61_11240 [trg] activates the complex of APT61_08420 [cheW] + APT61_08415 [cheA].
* D-Galactose activates APT61_07260 [mglB].
* APT61_07260 [mglB] activates APT61_10505 [trg]/APT61_11240 [trg].
* Dipeptide activates APT61_10600 [dppA]/APT61_10730 [dppA]/APT61_21280 [dppA].
* APT61_10600 [dppA]/APT61_10730 [dppA]/APT61_21280 [dppA] activates APT61_08460 [tap].
* APT61_08460 [tap] activates the complex of APT61_08420 [cheW] + APT61_08415 [cheA].
* Serine activates APT61_11475 [tsr] group (APT61_11475 [tsr], APT61_19295 [tsr], APT61_20045 [tsr], APT61_20180 [tsr]).
* APT61_11475 [tsr] group activates the complex of APT61_08420 [cheW] + APT61_08415 [cheA].
* L-Aspartate activates APT61_03155 [tar]/APT61_08455 [tar].

[Genes]
* APT61_03790: chemotaxis protein [K03406]
* APT61_09235: chemotaxis protein [K03406]
* APT61_20075: chemotaxis protein [K03406]
* APT61_20290: chemotaxis protein [K03406]
* APT61_11475: chemotaxis protein [K05874]
* APT61_19295: chemotaxis protein [K05874]
* APT61_20045: chemotaxis protein [K05874]
* APT61_20180: chemotaxis protein [K05874]
* APT61_03155: chemotaxis protein [K05875]
* APT61_08455: chemotaxis protein [K05875]
* APT61_10505: chemotaxis protein [K05876]
* APT61_11240: methyl-accepting chemotaxis protein [K05876]
* APT61_08460: methyl-accepting protein IV [K05877]
* APT61_03150: aerotaxis receptor Aer [K03776]
* APT61_10815: chemotaxis protein [K03776]
* malE (APT61_20985): maltose ABC transporter substrate-binding protein MalE [K10108]
* APT61_00070: D-ribose ABC transporter substrate-binding protein [K10439]
* APT61_20735: transcriptional regulator [K10439]
* APT61_07260: sugar ABC transporter substrate-binding protein [K10540]
* APT61_10600: peptide ABC transporter substrate-binding protein [K12368]
* APT61_10730: peptide ABC transporter substrate-binding protein [K12368]
* APT61_21280: peptide ABC transporter substrate-binding protein [K12368]
* APT61_08415: chemotaxis protein CheA [K03407; EC 2.7.13.3]
* APT61_08420: chemotaxis protein CheW [K03408]
* APT61_08475: two-component system response regulator [K03413]
* APT61_08480: protein phosphatase CheZ [K03414]
* APT61_08470: chemotaxis response regulator protein-glutamate methylesterase [K03412; EC 3.1.1.61, 3.5.1.44]
* APT61_06895: chemotaxis protein CheV [K03415]
* APT61_08465: chemotaxis protein CheR [K00575; EC 2.1.1.80]
* fliG (APT61_08100): flagellar motor switch protein G [K02410]
* fliM (APT61_08070): flagellar motor switch protein FliM [K02416]
* fliN (APT61_08065): flagellar motor switch protein FliN [K02417]
* APT61_08405: flagellar motor stator protein MotA [K02556]
* motB (APT61_08410): flagellar motor protein MotB [K02557]

The pathway described above: Bacterial chemotaxis - Leclercia adecarboxylata
KEGG pathway lax02030
Class: Cellular Processes > Cell motility
